A KEGG organism pathway
Organism: Caldicellulosiruptor saccharolyticus (Prokaryotes > Bacteria > other Bacillota > Caldicellulosiruptor)
Projected from a reference pathway through KEGG orthologs, so not all of it need apply to this organism.

Interactions and regulation (reference wiring, genes placed by orthology)
- beta-Lactam antibiotics inhibits Csac_0371 [mrcA]/Csac_0490 [mrcA] and Csac_1869 [mrdA].
- beta-Lactam antibiotics indirectly activates Csac_1032 [oppA] group (Csac_1032 [oppA], Csac_1028 [oppB], Csac_1029 [oppC], Csac_1030 [oppD], Csac_1031 [oppF]).
- beta-Lactam antibiotics activates Csac_1916 [blaR1].
- Csac_1916 [blaR1] inhibits Csac_1152 [blaI]/Csac_0736 [blaI]/Csac_1915 [blaI].

Genes
- Csac_1032: extracellular solute-binding protein, family 5 [K15580]
- Csac_1028: Nickel-transporting ATPase [K15581]
- Csac_1029: binding-protein-dependent transport systems inner membrane component [K15582]
- Csac_1030: oligopeptide/dipeptide ABC transporter, ATPase subunit [K15583]
- Csac_1031: oligopeptide/dipeptide ABC transporter, ATPase subunit [K10823]
- Csac_1916: peptidase M56, BlaR1 [K02172]
- Csac_1152: transcriptional repressor, CopY family [K02171]
- Csac_0736: transcriptional repressor, CopY family [K02171]
- Csac_1915: transcriptional repressor, CopY family [K02171]
- Csac_0371: penicillin-binding protein, 1A family [K05366; EC 2.4.99.28, 3.4.16.4]
- Csac_0490: penicillin-binding protein, 1A family [K05366; EC 2.4.99.28, 3.4.16.4]
- Csac_1869: Peptidoglycan glycosyltransferase [K05515; EC 3.4.16.4]

This pathway is beta-Lactam resistance - Caldicellulosiruptor saccharolyticus.
KEGG pathway csc01501
Class: Human Diseases > Drug resistance: antimicrobial
